Glycine biosynthesis in Thermococcus chitonophagus

Class: Amino-acid biosynthesis. Proteins placed by automatic annotation (unreviewed entries).

Other members. Genes: glyA (A3L04_04275, A0A170STJ0)
